Organism: Oryza glaberrima
Source: PlantRegMap
Method: promoter motif matches that lie in conserved elements or pass the FunTFBS conservation filter

Targets with a functional binding site (FunTFBS) (8):
EPlOGLG00000014445, EPlOGLG00000028876, EPlOGLG00000029124, ORGLA01G0097500, ORGLA05G0030300, ORGLA06G0031200, ORGLA06G0236500, ORGLA07G0044400

Targets with a motif in a conserved element (129):
EPlOGLG00000021075, EPlOGLG00000039838, ORGLA03G0411800, EPlOGLG00000041005, ORGLA03G0065300, EPlOGLG00000024052, ORGLA08G0154900, EPlOGLG00000039843, ORGLA06G0201500, ORGLA02G0195700, EPlOGLG00000022078, EPlOGLG00000031986, ORGLA06G0211300, ORGLA01G0069200, EPlOGLG00000004902, EPlOGLG00000036978, ORGLA06G0286200, ORGLA08G0158900, EPlOGLG00000005088, EPlOGLG00000039839, ORGLA01G0128500, ORGLA09G0105800, EPlOGLG00000039847, ORGLA07G0117900, EPlOGLG00000008803,
ORGLA02G0171200, EPlOGLG00000019427, ORGLA03G0123000, ORGLA05G0092800, ORGLA12G0043300, ORGLA07G0076400, ORGLA11G0165400, EPlOGLG00000024478, ORGLA01G0125400, EPlOGLG00000039840, EPlOGLG00000002322, EPlOGLG00000013371, ORGLA03G0166500, EPlOGLG00000031545, EPlOGLG00000005062, ORGLA01G0208300, ORGLA06G0132900, ORGLA11G0050000, ORGLA07G0189400, ORGLA07G0154900, EPlOGLG00000035625, ORGLA09G0102400, ORGLA02G0037200, ORGLA11G0049100, ORGLA03G0060500,
EPlOGLG00000023897, EPlOGLG00000026697, ORGLA01G0227300, EPlOGLG00000013779, EPlOGLG00000011453, EPlOGLG00000039846, EPlOGLG00000017383, EPlOGLG00000039845, ORGLA02G0227400, ORGLA03G0100600, ORGLA04G0005500, ORGLA03G0041700, EPlOGLG00000011826, ORGLA01G0301500, EPlOGLG00000028425, EPlOGLG00000001237, ORGLA05G0207800, ORGLA06G0222500, ORGLA06G0022300, EPlOGLG00000018730, ORGLA03G0074300, EPlOGLG00000016918, ORGLA02G0167200, EPlOGLG00000025096, ORGLA02G0228200,
ORGLA03G0026600, ORGLA01G0059700, EPlOGLG00000010980, ORGLA02G0228300, EPlOGLG00000028446, EPlOGLG00000022701, ORGLA02G0245800, EPlOGLG00000011283, ORGLA02G0158600, EPlOGLG00000005718, ORGLA05G0155400, EPlOGLG00000009695, EPlOGLG00000039848, EPlOGLG00000036537, ORGLA09G0101500, ORGLA07G0210200, ORGLA11G0051600, ORGLA03G0128700, ORGLA06G0040700, ORGLA05G0158100, ORGLA02G0129800, EPlOGLG00000012506, EPlOGLG00000040144, ORGLA04G0172100, ORGLA09G0003000,
EPlOGLG00000018922, ORGLA09G0008800, EPlOGLG00000014023, ORGLA08G0110100, EPlOGLG00000020891, EPlOGLG00000031958, EPlOGLG00000018923, ORGLA02G0103200, EPlOGLG00000010249, ORGLA05G0226400, ORGLA04G0158600, ORGLA07G0236600, EPlOGLG00000012784, EPlOGLG00000020008, EPlOGLG00000011746, EPlOGLG00000007582, ORGLA12G0184300, EPlOGLG00000033272, ORGLA09G0057300, EPlOGLG00000003874, EPlOGLG00000018108, EPlOGLG00000020429, EPlOGLG00000014211, EPlOGLG00000036225, ORGLA06G0108600,
EPlOGLG00000016158, ORGLA08G0231900, ORGLA02G0038400, EPlOGLG00000021353

Regulon: ORGLA10G0146100 targets
